Organism: Arabidopsis thaliana
Source: MapMan bin assignment (PLAZA 5.0)

Genes assigned to this bin (5):
- AT5G04160 (Nucleotide-sugar transporter family protein)
- AT3G11320 (Nucleotide-sugar transporter family protein)
- AT3G10290 (Nucleotide-sugar transporter family protein)
- AT5G05820 (Nucleotide-sugar transporter family protein)
- AT1G12500 (Nucleotide-sugar transporter family protein)

MapMan bin: Solute transport > carrier-mediated transport > DMT superfamily > NST-TPT group > nucleotide sugar transporter (UUAT)
Identifier: 24.2.1.1.11
Parent bin: Solute transport > carrier-mediated transport > DMT superfamily > NST-TPT group
